Organism: Pantoea alhagi. Proteins placed by automatic annotation (unreviewed entries).

Sub-pathway: dTMP from thymine
Step 1 of 2: thymidine phosphorylase (EC 2.4.2.4); pyrimidine-nucleoside phosphorylase (EC 2.4.2.2). Genes: deoA (B1H58_03935, A0A1W6B2C5)
  thymidine + phosphate = 2-deoxy-alpha-D-ribose 1-phosphate + thymine [RHEA:16037]

Pathway: dTMP biosynthesis via salvage pathway (pyrimidine metabolism) in Pantoea alhagi.
